Pentose and glucuronate interconversions in Felis catus
Subsystem of 9685 (GEMsforTrophicLevels), a genome-scale metabolic model of Felis catus. It holds 16 reactions and 12 genes.

1. HMR_4592, EC 1.1.1.21
   D-xylose + H+ + NADPH <=> NADP+ + xylitol  (cytosol)
   Genes: ENSFCAG00000012894

2. HMR_4591, EC 1.1.1.15
   NAD+ + xylitol => H+ + L-xylulose + NADH  (cytosol)
   Genes: ENSFCAG00000002202 or ENSFCAG00000029466
   Evidence: PMID 13373783

3. HMR_4590, EC 1.1.1.10
   H+ + L-xylulose + NADPH => NADP+ + xylitol  (cytosol)
   Genes: ENSFCAG00000045929
   Evidence: PMID 28341, 4397414, 6821187

4. HMR_4593, EC 1.1.1.9
   NAD+ + xylitol => D-xylulose + H+ + NADH  (cytosol)
   Genes: ENSFCAG00000032311

5. HMR_4595, EC 2.7.1.17
   ADP + D-xylulose-5-phosphate + H+ <=> ATP + D-xylulose  (cytosol)
   Genes: ENSFCAG00000008493

6. HMR_8342
   H+ + L-xylulose + NADH <=> L-arabitol + NAD+  (cytosol)

7. HMR_8353
   3-dehydro-L-gulonate + H+ <=> CO2 + L-xylulose  (cytosol)

8. HMR_4594, EC 1.1.1.179
   D-xylose + NADP+ => D-xylonolactone + H+ + NADPH  (cytosol)
   Genes: ENSFCAG00000045319

9. HMR_8341, EC 1.1.1.21, 1.1.1.2
   H+ + L-arabinose + NADPH => L-arabitol + NADP+  (cytosol)
   Genes: ENSFCAG00000002857 or ENSFCAG00000012894

10. HMR_8344
   glucuronate + H+ + NADPH <=> L-gulonate + NADP+  (endoplasmic reticulum)
   Genes: ENSFCAG00000002857

11. HMR_8352
   3-dehydro-L-gulonate + H+ + NADH <=> L-gulonate + NAD+  (cytosol)
   Genes: ENSFCAG00000007299

12. HMR_6537, EC 1.1.1.2
   glucuronate + H+ + NADPH <=> L-gulonate + NADP+  (cytosol)
   Genes: ENSFCAG00000002857
   Evidence: PMID 1748675

13. HMR_8726
   ATP + D-ribulose => ADP + H+ + ribulose-5-phosphate  (cytosol)
   Genes: ENSFCAG00000003303

14. HMR_8727, EC 2.4.1.117
   H2O + UDP-glucuronate => D-glucuronate 1-phosphate + 2 H+ + UMP  (cytosol)
   Genes: ENSFCAG00000003814

15. HMR_8728
   D-glucuronate 1-phosphate + H2O => glucuronate + Pi  (cytosol)

16. HMR_8729, EC 4.1.1.35
   H2O + UDP-glucuronate => glucuronate + H+ + UDP  (cytosol)
   Genes: ENSFCAG00000007810

Genes: ENSFCAG00000045929, ENSFCAG00000002202, ENSFCAG00000029466, ENSFCAG00000012894, ENSFCAG00000032311, ENSFCAG00000045319, ENSFCAG00000008493, ENSFCAG00000002857, ENSFCAG00000007299, ENSFCAG00000003303, ENSFCAG00000003814, ENSFCAG00000007810